L-threonine biosynthesis in Mumia flava

Class: Amino-acid biosynthesis. Proteins placed by automatic annotation (unreviewed entries).

Sub-pathway: L-threonine from L-aspartate
Step 1 of 5: aspartate kinase (EC 2.7.2.4). Genes: CLV56_1643 (A0A2M9BHM6)
  L-aspartate + ATP = 4-phospho-L-aspartate + ADP [RHEA:23776]
Step 2 of 5: aspartate-semialdehyde dehydrogenase (EC 1.2.1.11). Genes: asd (CLV56_1642, A0A0B2BEH8)
  L-aspartate 4-semialdehyde + phosphate + NADP(+) = 4-phospho-L-aspartate + NADPH + H(+) [RHEA:24284]
Step 3 of 5: homoserine dehydrogenase (EC 1.1.1.3). Genes: CLV56_0673 (A0A0B2BNI6)
  L-homoserine + NAD(+) = L-aspartate 4-semialdehyde + NADH + H(+) [RHEA:15757]
  L-homoserine + NADP(+) = L-aspartate 4-semialdehyde + NADPH + H(+) [RHEA:15761]
Step 4 of 5: homoserine kinase (EC 2.7.1.39). Genes: thrB (CLV56_0671, A0A0B2BSL0)
  L-homoserine + ATP = O-phospho-L-homoserine + ADP + H(+) [RHEA:13985]
Step 5 of 5: threonine synthase (EC 4.2.3.1). Genes: CLV56_0672 (A0A0B2BN41)
  O-phospho-L-homoserine + H2O = L-threonine + phosphate [RHEA:10840]
